Calvin-Benson-Bassham cycle

Organism: Zea mays Ki11
Source: MaizeGDB_E2P2_Ki11 E2P2 pathway table (computationally predicted pathway/genome database)

Identifier: CALVIN-PWY
Synonyms: photosynthetic dark reactions; photosynthetic CO2 fixation; reductive pentose phosphate pathway; Calvin cycle; photosynthesis - dark reaction; carbon fixation; Calvin-Benson cycle
Pathway class: Autotrophic CO2 Fixation; Sugar Biosynthesis
Evidence in the reference record: computational

Summary (from the reference record of this pathway):
General Information: Rubisco (ribulose bisphosphate carboxylase/oxygenase) is a bifunctional enzyme that catalyzes both the carboxylation and oxygenation of D-ribulose-1,5-bisphosphate (RuBP). The carboxylation process is generally known as CO2 fixation (this pathway) whereas the oxygenation process is known as photorespiration (photorespiration). This pathway is the only pathway in plants that can catalyze the net fixation of CO2. Indeed, globally through the action of the metabolic process, three molecules CO2 are combined along with one Pi into a three-carbon sugar phosphate (D-glyceraldehyde 3-phosphate and glycerone phosphate, which interconvert and are also known as triose-P). This cycle occurs in the stroma of the chloroplasts. It is composed of 13 reactions catalyzed by 11 enzymes. The pathway has three distinct phases: (i) one of the major steps of the pathway is the carboxylation of RuBP by Rubisco into two molecules of 3-phospho-D-glycerate; (ii) the reduction of 3-phospho-D-glycerate into triose-P; and (iii) the regeneration of the primary acceptor RuBP. As a result, it takes three turns of the cycle to generate one net molecule of triose-P. This triose-P can have several fates: it can be used (i) to generate more RuBP (five turns of the cycle will generate an additional RuBP molecule if triose-P is reinvested); (ii) to produce starch in the chloroplast (see starch biosynthesis); (iii) to produce sucrose (see PWYQT-4428); or (iv) to be converted into 3-phospho-D-glycerate, thereby generating ATP and reductant [NAD(P)H] (Note: the latter two conversions occur in the cytosol and require triose-P to be exported from the chloroplast via the phosphate translocator in exchange from Pi from the cytosol). The Calvin cycle has many regulatory points of control, some of which are reviewed in. Three factors will be noted here that determine the rate of cycling of the pathway: (i) the rate of utilization of triose-P for the synthesis of carbohydrates and other compounds, (ii) light by way of the electron transport at the level of the redox regulation by the thioredoxin system, the modulation of enzymatic activity by NADPH and ATP, and changes in stromal pH and Mg2+; and (iii) the regulation of Rubisco by CO2 (of which the regulation by CPDQT-10 is an element; see CA1P biosynthesis).

Reaction steps:
1. glycerone phosphate + D-glyceraldehyde 3-phosphate <=> β-D-fructofuranose 1,6-bisphosphate (EC 4.1.2.13; F16ALDOLASE-RXN)
   enzyme: fructose-bisphosphate aldolase, encoded by Zm00030ab126180, Zm00030ab144240, Zm00030ab158870, Zm00030ab189710, Zm00030ab202150, Zm00030ab337030, Zm00030ab367830, Zm00030ab389340, Zm00030ab411430
   follows step 9
2. β-D-fructofuranose 1,6-bisphosphate + H2O => β-D-fructofuranose 6-phosphate + phosphate (EC 3.1.3.11; F16BDEPHOS-RXN; location: periplasm (sensu Gram-negative Bacteria), cytosol)
   enzyme: fructose-bisphosphatase, encoded by Zm00030ab012110, Zm00030ab146510, Zm00030ab350770, Zm00030ab392090
3. β-D-fructofuranose 6-phosphate + D-glyceraldehyde 3-phosphate <=> D-erythrose 4-phosphate + D-xylulose 5-phosphate (EC 2.2.1.1; 2TRANSKETO-RXN)
   enzyme: transketolase, encoded by Zm00030ab086440, Zm00030ab241510, Zm00030ab380900, Zm00030ab392230
4. D-xylulose 5-phosphate <=> D-ribulose 5-phosphate (EC 5.1.3.1; RIBULP3EPIM-RXN)
   enzyme: ribulose-phosphate 3-epimerase, encoded by Zm00030ab005810, Zm00030ab319870, Zm00030ab405070
   follows step 12
5. D-ribulose 5-phosphate + ATP => H+ + D-ribulose-1,5-bisphosphate + ADP (EC 2.7.1.19; PHOSPHORIBULOKINASE-RXN)
   enzyme: phosphoribulokinase, encoded by Zm00030ab071500, Zm00030ab189030, Zm00030ab253190
   follows step 13
6. D-ribulose-1,5-bisphosphate + CO2 + H2O => 2 3-phospho-D-glycerate + 2 H+ (EC 4.1.1.39; RIBULOSE-BISPHOSPHATE-CARBOXYLASE-RXN)
   enzyme: ribulose-bisphosphate carboxylase, encoded by Zm00030ab027390, Zm00030ab048560, Zm00030ab092440, Zm00030ab198770, Zm00030ab282680, Zm00030ab439520, Zm00030ab439820, Zm00030ab440050, Zm00030ab440230, Zm00030ab440370, Zm00030ab440450, Zm00030ab440690, Zm00030ab441620, Zm00030ab441640, Zm00030ab441830, Zm00030ab441840, Zm00030ab442470, Zm00030ab442480, Zm00030ab442900, Zm00030ab443450, Zm00030ab443620, Zm00030ab443630, Zm00030ab444200, Zm00030ab444580, Zm00030ab445680, Zm00030ab445910, Zm00030ab445980, Zm00030ab446390
7. 3-phospho-D-glycerate + ATP <=> 3-phospho-D-glyceroyl phosphate + ADP (EC 2.7.2.3; PHOSGLYPHOS-RXN)
   enzyme: phosphoglycerate kinase, encoded by Zm00030ab047240, Zm00030ab047270, Zm00030ab150470, Zm00030ab234280, Zm00030ab292550, Zm00030ab355240
8. 3-phospho-D-glyceroyl phosphate + NADPH + H+ => D-glyceraldehyde 3-phosphate + phosphate + NADP+ (EC 1.2.1.13; 1.2.1.13-RXN)
   enzyme: glyceraldehyde-3-phosphate dehydrogenase (NADP(+)) (phosphorylating), encoded by Zm00030ab002660, Zm00030ab080430, Zm00030ab428270, Zm00030ab428340, Zm00030ab428390, Zm00030ab428440
9. D-glyceraldehyde 3-phosphate <=> glycerone phosphate (EC 5.3.1.1; TRIOSEPISOMERIZATION-RXN)
   enzyme: triose-phosphate isomerase, encoded by Zm00030ab103550, Zm00030ab124120, Zm00030ab128460, Zm00030ab262750, Zm00030ab302780, Zm00030ab321800, Zm00030ab338150, Zm00030ab348190, Zm00030ab370120, Zm00030ab414330
10. D-sedoheptulose 1,7-bisphosphate <=> glycerone phosphate + D-erythrose 4-phosphate (EC 4.1.2.13; SEDOBISALDOL-RXN)
   no enzyme is linked to this step in the database
11. H2O + D-sedoheptulose 1,7-bisphosphate => D-sedoheptulose 7-phosphate + phosphate (EC 3.1.3.37; SEDOHEPTULOSE-BISPHOSPHATASE-RXN)
   enzyme: sedoheptulose-bisphosphatase, encoded by Zm00030ab147440
12. D-sedoheptulose 7-phosphate + D-glyceraldehyde 3-phosphate <=> D-ribose 5-phosphate + D-xylulose 5-phosphate (EC 2.2.1.1; 1TRANSKETO-RXN)
   enzyme: transketolase, encoded by Zm00030ab086440, Zm00030ab241510, Zm00030ab380900, Zm00030ab392230
13. D-ribose 5-phosphate <=> D-ribulose 5-phosphate (EC 5.3.1.6; RIB5PISOM-RXN)
   enzyme: ribose-5-phosphate isomerase, encoded by Zm00030ab029200, Zm00030ab214870, Zm00030ab302160

Genes (77): Zm00030ab126180, Zm00030ab144240, Zm00030ab158870, Zm00030ab189710, Zm00030ab202150, Zm00030ab337030, Zm00030ab367830, Zm00030ab389340, Zm00030ab411430, Zm00030ab012110, Zm00030ab146510, Zm00030ab350770, Zm00030ab392090, Zm00030ab086440, Zm00030ab241510, Zm00030ab380900, Zm00030ab392230, Zm00030ab005810, Zm00030ab319870, Zm00030ab405070, Zm00030ab071500, Zm00030ab189030, Zm00030ab253190, Zm00030ab027390, Zm00030ab048560, Zm00030ab092440, Zm00030ab198770, Zm00030ab282680, Zm00030ab439520, Zm00030ab439820, Zm00030ab440050, Zm00030ab440230, Zm00030ab440370, Zm00030ab440450, Zm00030ab440690, Zm00030ab441620, Zm00030ab441640, Zm00030ab441830, Zm00030ab441840, Zm00030ab442470, Zm00030ab442480, Zm00030ab442900, Zm00030ab443450, Zm00030ab443620, Zm00030ab443630, Zm00030ab444200, Zm00030ab444580, Zm00030ab445680, Zm00030ab445910, Zm00030ab445980, Zm00030ab446390, Zm00030ab047240, Zm00030ab047270, Zm00030ab150470, Zm00030ab234280, Zm00030ab292550, Zm00030ab355240, Zm00030ab002660, Zm00030ab080430, Zm00030ab428270, Zm00030ab428340, Zm00030ab428390, Zm00030ab428440, Zm00030ab103550, Zm00030ab124120, Zm00030ab128460, Zm00030ab262750, Zm00030ab302780, Zm00030ab321800, Zm00030ab338150, Zm00030ab348190, Zm00030ab370120, Zm00030ab414330, Zm00030ab147440, Zm00030ab029200, Zm00030ab214870, Zm00030ab302160
